# DNA replication - Pongo abelii (Sumatran orangutan)
KEGG pathway pon03030
Organism: Pongo abelii (Sumatran orangutan) (Eukaryotes > Animals > Mammals > Primates)
Genes are placed on KEGG's reference pathway by orthology. The organism may not use every step.
Class: Genetic Information Processing > Replication and repair

A complex network of interacting proteins and enzymes is required for DNA replication. Generally, DNA replication follows a multistep enzymatic pathway. At the DNA replication fork, a DNA helicase (DnaB or MCM complex) precedes the DNA synthetic machinery and unwinds the duplex parental DNA in cooperation with the SSB or RPA. On the leading strand, replication occurs continuously in a 5 to 3 direction, whereas on the lagging strand, DNA replication occurs discontinuously by synthesis and joining of short Okazaki fragments. In prokaryotes, the leading strand replication apparatus consists of a DNA polymerase (pol III core), a sliding clamp (beta), and a clamp loader (gamma delta complex). The DNA primase (DnaG) is needed to form RNA primers. Normally, during replication of the lagging-strand DNA template, an RNA primer is removed either by an RNase H or by the 5 to 3 exonuclease activity of DNA pol I, and the DNA ligase joins the Okazaki fragments. In eukaryotes, three DNA polymerases (alpha, delta, and epsilon) have been identified. DNA primase forms a permanent complex with DNA polymerase alpha. PCNA and RFC function as a clamp and a clamp loader. FEN 1 and RNase H1 remove the RNA from the Okazaki fragments and DNA ligase I joins the DNA.

## Genes
MCM5 (100446818): DNA replication licensing factor MCM5 isoform X1 [K02209; EC 5.6.2.3]
MCM7 (100442048): DNA replication licensing factor MCM7 isoform X1 [K02210; EC 5.6.2.3]
MCM4 (100460767): DNA replication licensing factor MCM4 [K02212; EC 5.6.2.3]
POLA1 (100431870): DNA polymerase alpha catalytic subunit isoform X2 [K02320; EC 2.7.7.7]
POLA2 (100433439): DNA polymerase alpha subunit B [K02321]
POLE (100457382): DNA polymerase epsilon catalytic subunit A isoform X1 [K02324; EC 2.7.7.7]
POLE2 (100462403): DNA polymerase epsilon subunit 2 isoform X1 [K02325; EC 2.7.7.7]
POLE3 (100173898): DNA polymerase epsilon subunit 3 [K02326; EC 2.7.7.7]
POLD1 (100456939): DNA polymerase delta catalytic subunit [K02327; EC 2.7.7.7]
POLD2 (100460756): DNA polymerase delta subunit 2 [K02328]
MCM2 (100432206): DNA replication licensing factor MCM2 [K02540; EC 5.6.2.3]
MCM3 (100173085): DNA replication licensing factor MCM3 [K02541; EC 5.6.2.3]
MCM6 (100450665): DNA replication licensing factor MCM6 [K02542; EC 5.6.2.3]
PRIM1 (100459314): DNA primase small subunit isoform X2 [K02684; EC 2.7.7.102]
PRIM2 (100433634): DNA primase large subunit [K02685]
SSBP1 (100174293): single-strand DNA-binding protein [K03111]
RNASEH1 (100451030): ribonuclease H1 isoform X1 [K03469; EC 3.1.26.4]
100455360: ribonuclease HI [K03469; EC 3.1.26.4]
POLD3 (100435558): DNA polymerase delta subunit 3 isoform X1 [K03504]
POLD4 (100460912): DNA polymerase delta subunit 4 [K03505]
POLE4 (100451783): DNA polymerase epsilon subunit 4 isoform X2 [K03506; EC 2.7.7.7]
FEN1 (100435552): flap endonuclease-1 [K04799; EC 3.1.-.-]
PCNA (100457788): proliferating cell nuclear antigen [K04802]
RPA1 (100173266): replication factor A1 [K07466]
RPA2 (100172265): replication factor A2 [K10739]
RPA3 (100449283): replication factor A3 [K10740]
RPA4 (100459880): replication factor A4 [K10741]
DNA2 (100440358): DNA replication ATP-dependent helicase/nuclease DNA2 [K10742; EC 5.6.2.3, 3.1.-.-]
RNASEH2A (100447282): ribonuclease H2 subunit A isoform X1 [K10743; EC 3.1.26.4]
RNASEH2B (100443564): ribonuclease H2 subunit B [K10744]
RNASEH2C (100455436): ribonuclease H2 subunit C [K10745]
LIG1 (100432978): DNA ligase 1 isoform X1 [K10747; EC 6.5.1.1, 6.5.1.6, 6.5.1.7]
RFC1 (100461457): replication factor C subunit 1 [K10754]
RFC2 (100431885): replication factor C subunit 2/4 [K10755]
RFC4 (100436364): replication factor C subunit 2/4 [K10755]
RFC5 (100435323): replication factor C subunit 3/5 [K10756]
RFC3 (100440617): replication factor C subunit 3/5 [K10756]
